Organism: Mogibacterium kristiansenii. Proteins placed by automatic annotation (unreviewed entries).

Sub-pathway: L-seryl-tRNA(Sec) from L-serine and tRNA(Sec)
Step 1 of 1: serine--tRNA ligase (EC 6.1.1.11). Genes: serS (FYJ65_06605, A0A6N7X8W9)
  tRNA(Ser) + L-serine + ATP = L-seryl-tRNA(Ser) + AMP + diphosphate + H(+) [RHEA:12292]
  tRNA(Sec) + L-serine + ATP = L-seryl-tRNA(Sec) + AMP + diphosphate + H(+) [RHEA:42580]

Sub-pathway: selenocysteinyl-tRNA(Sec) from L-seryl-tRNA(Sec) (bacterial route)
Step 1 of 1: L-seryl-tRNA(Sec) selenium transferase (EC 2.9.1.1). Genes: selA (FYJ65_06135, A0A6N7XLT5)
  L-seryl-tRNA(Sec) + selenophosphate + H(+) = L-selenocysteinyl-tRNA(Sec) + phosphate [RHEA:22728]

Pathway: selenocysteinyl-tRNA(Sec) biosynthesis (aminoacyl-trna biosynthesis) in Mogibacterium kristiansenii.
